Hopanoid biosynthesis in Skermanella stibiiresistens SB22

Class: Secondary metabolite biosynthesis. Proteins placed by automatic annotation (unreviewed entries).

Other members. Genes: N825_07240 (W9H066)
